Protein modification > phosphorylation > protein aspartate phosphatase superfamily > FCP phosphatase families > subcluster J phosphatase
Zostera marina, MapMan bin assignment (PLAZA 5.0)

Identifier: 18.4.26.1.8
Parent bin: Protein modification > phosphorylation > protein aspartate phosphatase superfamily > FCP phosphatase families

Genes assigned to this bin (1):
- Zosma03g37060
